L-tryptophan degradation via kynurenine pathway in Dothidotthia symphoricarpi CBS 119687

Class: Amino-acid degradation. Proteins placed by automatic annotation (unreviewed entries).

Sub-pathway: L-kynurenine from L-tryptophan
Step 2 of 2: arylformamidase (EC 3.5.1.9). Genes: P153DRAFT_421445 (A0A6A6AH75)
  N-formyl-L-kynurenine + H2O = L-kynurenine + formate + H(+) [RHEA:13009]
